One subsystem of EMBL GEMs Pseudonocardia asaccharolytica DSM 44247 NBRC 16224, a genome-scale metabolic model of Pseudonocardia asaccharolytica DSM 44247 NBRC 16224: 28 reactions and 24 genes.
The model file names no subsystems; reactions are grouped by the subsystem or pathway that their identifiers have in BiGG, VMH, KEGG or MetaCyc, so a group may be only a fragment of its pathway.

- Arsenate + 2 Reduced glutathione => Arsenite + Oxidized glutathione + H2O in the cytosol. Arsenate reductase (EC 1.20.4.1), encoded by WP_028931414.1.
- Calcium [cytosol] + H+ [periplasm] => H+ [cytosol] + Calcium [periplasm]. Calcium (Ca+2) transport out via proton antiport (periplasm), no gene assigned.
- ATP [cytosol] + Cu2+ [cytosol] + H2O [cytosol] => ADP [cytosol] + H+ [cytosol] + Phosphate [cytosol] + Cu2+ [periplasm]. Copper (Cu+2) ABC transporter (periplasm) (EC 3.6.3.4), encoded by WP_028931146.1.
- Reduced FMN + Methanesulfonate + O2 => Formaldehyde + FMN + H+ + H2O + Sulfite in the cytosol. FMNH2-dependent monooxygenase (methanesulfonate) (EC 1.14.14.5), encoded by WP_037055297.1.
- Enterochelin [periplasm] + H+ [periplasm] => H+ [cytosol] + Enterochelin [extracellular space]. Enterochelin transport (secretion periplasm), no gene assigned.
- ATP [cytosol] + H2O [cytosol] + Magnesium [periplasm] => ADP [cytosol] + H+ [cytosol] + Magnesium [cytosol] + Phosphate [cytosol]. Magnesium (Mg+2) ABC transporter (ubtake, periplasm) (EC 3.6.3.2), encoded by WP_051232077.1 or WP_084795898.1 or WP_084795916.1.
- Sodium [cytosol] + 2 H+ [periplasm] => 2 H+ [cytosol] + Sodium [periplasm]. Sodium proton antiporter (H:NA is 2) (periplasm), encoded by WP_051233310.1 or WP_084795926.1.
- Sodium [cytosol] + H+ [periplasm] => H+ [cytosol] + Sodium [periplasm]. Sodium transport out via proton antiport (cytoplasm to periplasm), encoded by WP_084795815.1.
- Ammonium [periplasm] <=> Ammonium [cytosol]. Ammonia reversible transport (periplasm), spontaneous (no gene).
- H+ [periplasm] + Nitrite [periplasm] <=> H+ [cytosol] + Nitrite [cytosol]. Nitrite transport in via proton symport, reversible (periplasm), encoded by WP_084796179.1.
- O2 [periplasm] <=> O2 [cytosol]. O2 transport via diffusion (periplasm), spontaneous (no gene).
- H+ [periplasm] + Phosphate [periplasm] <=> H+ [cytosol] + Phosphate [cytosol]. Phosphate reversible transport via symport (periplasm), encoded by WP_028929813.1.
- ATP [cytosol] + H2O [cytosol] + Salmochelin-S4-Fe-III [periplasm] => ADP [cytosol] + H+ [cytosol] + Phosphate [cytosol] + Salmochelin-S4-Fe-III [cytosol]. Salmochelin S4 Fe III transport via ABC system periplasm, no gene assigned.
- FADH2 + 2 Salmochelin-S4-Fe-III => FAD + 2 Fe2+ + 2 H+ + 2 Salmochelin-S4 in the cytosol. Salmochelin S4 Fe III reduction Fe III unloading, no gene assigned.
- Fe2+ [cytosol] + H+ [periplasm] => H+ [cytosol] + Fe2+ [periplasm]. Iron (Fe+2) transport out via proton antiport (periplasm), encoded by WP_028929532.1.
- ATP [cytosol] + H2O [cytosol] + Fe2+ [periplasm] => ADP [cytosol] + Fe2+ [cytosol] + H+ [cytosol] + Phosphate [cytosol]. Iron (II) transport via ABC system (periplasm), encoded by WP_028930225.1.
- 4 Fe2+ + 4 H+ + O2 => 4 Fe3+ + 2 H2O in the periplasm. Ferroxidase (EC 1.16.3.1), encoded by WP_028929477.1.
- H+ [periplasm] + Salmochelin-S4 [periplasm] => H+ [cytosol] + Salmochelin-S4 [extracellular space]. Salmochelin S4 transport secretion periplasm, no gene assigned.
- Co2+ [cytosol] + H+ [periplasm] => H+ [cytosol] + Co2+ [periplasm]. Cobalt (Co+2) transport out via proton antiport (periplasm), encoded by WP_028929532.1 or WP_084796296.1.
- Co2+ [periplasm] => Co2+ [cytosol]. Cobalt transport in via permease (no H+), no gene assigned.
- H+ [periplasm] + Potassium [periplasm] => H+ [cytosol] + Potassium [cytosol]. Potassium transport in via proton symport (periplasm), encoded by WP_028931030.1 or WP_084796126.1.
- Potassium [cytosol] + H+ [periplasm] => H+ [cytosol] + Potassium [periplasm]. Potassium transport out via proton antiport (periplasm), encoded by WP_084795815.1.
- Mn2+ [cytosol] + H+ [periplasm] => H+ [cytosol] + Mn2+ [periplasm]. Manganese (Mn+2) transport out via proton antiport (periplasm), encoded by WP_028929532.1 or WP_084796296.1.
- ATP [cytosol] + H2O [cytosol] + Mn2+ [periplasm] => ADP [cytosol] + H+ [cytosol] + Mn2+ [cytosol] + Phosphate [cytosol]. Manganese Mn2 transport via ABC system periplasm (EC 3.6.3.35), encoded by WP_028928486.1 and WP_028928946.1 and WP_028928948.1.
- Nickel [cytosol] + H+ [periplasm] => H+ [cytosol] + Nickel [periplasm]. Nickle (Ni+2) transport out via proton antiport (periplasm), encoded by WP_028929532.1 or WP_084796296.1.
- ATP [cytosol] + H2O [cytosol] + Nickel [periplasm] => ADP [cytosol] + H+ [cytosol] + Nickel [cytosol] + Phosphate [cytosol]. Nickel transport via ABC system (uptake, periplasm) (EC 3.6.3.24), encoded by WP_028929938.1 and WP_028929940.1 and WP_084796040.1.
- Zinc [cytosol] + H+ [periplasm] => H+ [cytosol] + Zinc [periplasm]. Zinc (Zn+2) transport out via proton antiport (periplasm), encoded by WP_028929532.1 or WP_084796296.1.
- ATP [cytosol] + H2O [cytosol] + Zinc [periplasm] => ADP [cytosol] + H+ [cytosol] + Phosphate [cytosol] + Zinc [cytosol]. Zinc (Zn+2) transport via ABC system (periplasm) (EC 3.6.3.5), encoded by (WP_028928486.1 and WP_028928946.1 and WP_028928948.1) or (WP_028928946.1 and WP_028928948.1 and WP_084795830.1).

Subsystem: Inorganic Ion Transport and Metabolism